Organism: Kribbella italica. Proteins placed by automatic annotation (unreviewed entries).

Sub-pathway: pyridoxal 5'-phosphate from pyridoxine 5'-phosphate
Step 1 of 1: pyridoxal 5'-phosphate synthase (EC 1.4.3.5). Genes: pdxH (HDA39_004637, A0A7W9MWB9)
  pyridoxine 5'-phosphate + O2 = pyridoxal 5'-phosphate + H2O2 [RHEA:15149]
  pyridoxamine 5'-phosphate + O2 + H2O = pyridoxal 5'-phosphate + H2O2 + NH4(+) [RHEA:15817]

Pathway: pyridoxal 5'-phosphate salvage (cofactor metabolism) in Kribbella italica.
